A KEGG organism pathway
Organism: Mediterraneibacter gnavus (Prokaryotes > Bacteria > Clostridia > Mediterraneibacter)
The steps and any description are KEGG's general ones. This genome's genes are matched to them by orthology.

Interactions and regulation (reference wiring, genes placed by orthology):
Orthophosphate is linked to RGna_15395 [phoR] (relation type not given).
RGna_15395 [phoR] activates RGna_15390 [phoB1] by phosphorylation.
Potassium cation activates RGna_04495 [kdpD]/RGna_04550 [kdpD].
RGna_04495 [kdpD]/RGna_04550 [kdpD] activates RGna_04545 [kdpE]/RGna_08930 [kdpE] by phosphorylation.
RGna_04545 [kdpE]/RGna_08930 [kdpE] induces expression of RGna_04510 [kdpA], kdpB and RGna_04500 [kdpC].
Bacitracin is linked to RGna_07000 [braE] (relation type not given).
RGna_06960 [nisK]/RGna_16680 [nisK] activates RGna_06965 [nisR]/RGna_16675 [nisR] by phosphorylation.
RGna_06965 [nisR]/RGna_16675 [nisR] induces expression of RGna_06960 [nisK]/RGna_16680 [nisK], RGna_06965 [nisR]/RGna_16675 [nisR], RGna_06980 [nisF], RGna_06975 [nisE] and RGna_06970 [nisG].
RGna_04360 [yesM] group (RGna_04360 [yesM], RGna_09830 [yesM], RGna_10315 [yesM], RGna_12610 [yesM], RGna_15230 [yesM]) activates RGna_09825 [yesN] group (RGna_09825 [yesN], RGna_10320 [yesN], RGna_12605 [yesN], RGna_15225 [yesN]) by phosphorylation.
RGna_07000 [braE] activates RGna_06810 [braS].
RGna_06810 [braS] activates RGna_06815 [braR] by phosphorylation.
RGna_06815 [braR] induces expression of RGna_07000 [braE].

Genes:
RGna_15395: two-component sensor histidine kinase [K07636; EC 2.7.13.3]
RGna_15390: DNA-binding response regulator [K07658]
RGna_15365: phosphate ABC transporter substrate-binding protein [K02040]
RGna_17660: PDZ domain-containing protein [K04771; EC 3.4.21.107]
RGna_04495: sensor histidine kinase KdpD [K07646; EC 2.7.13.3]
RGna_04550: sensor histidine kinase [K07646; EC 2.7.13.3]
RGna_04545: DNA-binding response regulator [K07667]
RGna_08930: DNA-binding response regulator [K07667]
RGna_04510: potassium-transporting ATPase subunit KdpA [K01546]
kdpB (RGna_04505): K(+)-transporting ATPase subunit B [K01547; EC 7.2.2.6]
RGna_04500: potassium-transporting ATPase subunit KdpC [K01548]
RGna_14650: DNA-binding response regulator [K07775]
RGna_11555: chromosomal replication initiator protein DnaA [K02313]
RGna_07000: ABC transporter permease [K19084]
RGna_06810: sensor histidine kinase [K19081; EC 2.7.13.3]
RGna_06815: DNA-binding response regulator [K19082]
RGna_01745: sensor histidine kinase [K18345; EC 2.7.13.3]
RGna_14655: HAMP domain-containing protein [K18345; EC 2.7.13.3]
RGna_12640: D-Ala-D-Ala carboxypeptidase VanY [K07260; EC 3.4.17.14]
RGna_06960: sensor histidine kinase [K20487; EC 2.7.13.3]
RGna_16680: sensor histidine kinase [K20487; EC 2.7.13.3]
RGna_06965: DNA-binding response regulator [K20488]
RGna_16675: DNA-binding response regulator [K20488]
RGna_06980: lantibiotic ABC transporter ATP-binding protein [K20490]
RGna_06975: lantibiotic immunity ABC transporter MutE/EpiE family permease subunit [K20491]
RGna_06970: lantibiotic immunity ABC transporter MutG family permease subunit [K20492]
spo0A (RGna_04095): sporulation transcription factor Spo0A [K07699]
RGna_08760: hypothetical protein [K07699]
RGna_00880: NADP-dependent malic enzyme [K00027; EC 1.1.1.38]
RGna_13655: ABC transporter ATP-binding protein [K09697; EC 7.2.2.4]
RGna_13660: ABC transporter permease [K09696]
RGna_11155: hypothetical protein [K02651]
RGna_11170: CpaF family protein [K02283; EC 7.4.2.8]
RGna_16015: pilus assembly protein [K02283; EC 7.4.2.8]
RGna_11165: type II secretion system protein F [K12510]
RGna_11160: secretion protein F [K12511]
RGna_05645: P-II family nitrogen regulator [K04751]
RGna_08705: glutamine synthetase type III [K01915; EC 6.3.1.2]
RGna_14740: type I glutamate--ammonia ligase [K01915; EC 6.3.1.2]
rpoN (RGna_09035): RNA polymerase sigma-54 factor [K03092]
RGna_14950: C4-dicarboxylate ABC transporter [K11688]
RGna_14995: C4-dicarboxylate ABC transporter substrate-binding protein [K11688]
RGna_14955: TRAP transporter small permease [K11689]
RGna_15000: TRAP transporter small permease [K11689]
RGna_14960: TRAP transporter large permease [K11690]
RGna_15005: TRAP transporter large permease [K11690]
RGna_03450: hypothetical protein [K10914]
RGna_07660: Crp/Fnr family transcriptional regulator [K10914]
RGna_04360: sensor histidine kinase [K07718; EC 2.7.13.3]
RGna_09830: sensor histidine kinase [K07718; EC 2.7.13.3]
RGna_10315: sensor histidine kinase [K07718; EC 2.7.13.3]
RGna_12610: sensor histidine kinase [K07718; EC 2.7.13.3]
RGna_15230: sensor histidine kinase [K07718; EC 2.7.13.3]
RGna_09825: DNA-binding response regulator [K07720]
RGna_10320: DNA-binding response regulator [K07720]
RGna_12605: DNA-binding response regulator [K07720]
RGna_15225: DNA-binding response regulator [K07720]
RGna_03890: low molecular weight phosphotyrosine protein phosphatase [K25307; EC 3.1.3.48]
RGna_09840: cellulase [K01179; EC 3.2.1.4]
RGna_09845: hypothetical protein [K01179; EC 3.2.1.4]

Name of this pathway: Two-component system - Mediterraneibacter gnavus
KEGG pathway rgn02020
Class: Environmental Information Processing > Signal transduction
